A KEGG organism pathway
Organism: Marinomonas sp. MWYL1 (Prokaryotes > Bacteria > other Gammaproteobacteria > Marinomonas)
Derived from the reference map by orthology, which does not show that the pathway is active here.

[Genes]
- Mmwyl1_3760: single-stranded-DNA-specific exonuclease RecJ [K07462; EC 3.1.-.-]
- Mmwyl1_4247: single-strand binding protein [K03111]
- Mmwyl1_0003: DNA replication and repair protein RecF [K03629]
- Mmwyl1_1248: DNA repair protein RecO [K03584]
- Mmwyl1_2532: recombination protein RecR [K06187]
- Mmwyl1_3732: recA protein [K03553]
- Mmwyl1_0280: DNA polymerase I [K02335; EC 2.7.7.7]
- Mmwyl1_2189: Holliday junction DNA helicase RuvA [K03550]
- Mmwyl1_2190: Holliday junction DNA helicase RuvB [K03551; EC 5.6.2.4]
- Mmwyl1_2188: crossover junction endodeoxyribonuclease RuvC [K01159; EC 3.1.21.10]
- Mmwyl1_4390: ATP-dependent DNA helicase RecG [K03655; EC 5.6.2.4]
- Mmwyl1_3232: exodeoxyribonuclease V, beta subunit [K03582; EC 3.1.11.5]
- Mmwyl1_3233: exodeoxyribonuclease V, gamma subunit [K03583; EC 3.1.11.5]
- Mmwyl1_3231: exodeoxyribonuclease V, alpha subunit [K03581; EC 3.1.11.5]
- Mmwyl1_1287: DNA polymerase III, alpha subunit [K02337; EC 2.7.7.7]
- Mmwyl1_0002: DNA polymerase III, beta subunit [K02338; EC 2.7.7.7]
- Mmwyl1_2534: DNA polymerase III, subunits gamma and tau [K02343; EC 2.7.7.7]
- Mmwyl1_2917: DNA polymerase III, delta subunit [K02340; EC 2.7.7.7]
- Mmwyl1_2266: DNA polymerase III, delta prime subunit [K02341; EC 2.7.7.7]
- Mmwyl1_0700: Exonuclease RNase T and DNA polymerase III [K02342; EC 2.7.7.7]
- Mmwyl1_1705: DNA polymerase III, epsilon subunit [K02342; EC 2.7.7.7]
- Mmwyl1_4339: Exonuclease RNase T and DNA polymerase III [K02342; EC 2.7.7.7]
- Mmwyl1_4126: primosomal protein N' [K04066; EC 5.6.2.4]

Name of this pathway: Homologous recombination - Marinomonas sp. MWYL1
KEGG pathway mmw03440
Class: Genetic Information Processing > Replication and repair

Homologous recombination (HR) is essential for the accurate repair of DNA double-strand breaks (DSBs), potentially lethal lesions. HR takes place in the late S-G2 phase of the cell cycle and involves the generation of a single-stranded region of DNA, followed by strand invasion, formation of a Holliday junction, DNA synthesis using the intact strand as a template, branch migration and resolution. It is investigated that RecA/Rad51 family proteins play a central role. The breast cancer susceptibility protein Brca2 and the RecQ helicase BLM (Bloom syndrome mutated) are tumor suppressors that maintain genome integrity, at least in part, through HR.
